Organism: Carica papaya
Source: MapMan bin assignment (PLAZA 5.0)

Genes assigned to this bin (1):
- Cpa.g.sc113.32

MapMan bin: Nucleotide metabolism > purines > ribonucleotide (RN) anabolism > glycinamide RN synthetase (GARS)
Identifier: 6.1.1.2
Parent bin: Nucleotide metabolism > purines > ribonucleotide (RN) anabolism
